AGORA2 Bacillus thuringiensis ERR2230164: genome-scale metabolic model of Bacillus thuringiensis ERR2230164 (version 2.01)
AGORA2 reconstructs the metabolism of human-associated microbes: drafts from KBase/ModelSEED refined with the DEMETER pipeline (Heinken et al. 2023, PMID 36658342).

The model has 1464 reactions, 1235 metabolites and 1124 genes. Metabolites by compartment: cytosol 1079, extracellular space 156.

Subsystems (reactions, genes):
- Glycerophospholipid metabolism: 188, 41
- Transport, extracellular: 174, 206
- Exchange/demand reaction: 168, 126
- Fatty acid synthesis: 119, 29
- Cell wall biosynthesis: 72, 40
- Nucleotide interconversion: 62, 44
- Valine, leucine, and isoleucine metabolism: 40, 39
- Arginine and proline metabolism: 37, 50
- Glycolysis/gluconeogenesis: 33, 38
- Methionine and cysteine metabolism: 29, 30
- Citric acid cycle: 26, 18
- Reactions with no subsystem: 25, 57
- Starch and sucrose metabolism: 23, 10
- Pyrimidine synthesis: 23, 19
- Pentose phosphate pathway: 22, 24
- Folate metabolism: 21, 17
- Ubiquinone and other terpenoid-quinone biosynthesis: 20, 9
- Glycine, serine, alanine, and threonine metabolism: 20, 26
- Peptide metabolism: 18, 7
- Pyruvate metabolism: 17, 25
- NAD metabolism: 15, 14
- Histidine metabolism: 15, 18
- Terpenoid backbone biosynthesis: 14, 10
- Tryptophan metabolism: 13, 16
- Butanoate metabolism: 12, 19
- Pyrimidine catabolism: 12, 8
- Glyoxylate and dicarboxylate metabolism: 11, 17
- Aminosugar metabolism: 11, 17
- Purine synthesis: 11, 12
- Thiamine metabolism: 11, 12
- Vitamin B2 metabolism: 11, 14
- Phenylalanine metabolism: 11, 14
- Glutamate metabolism: 10, 13
- Vitamin B12 metabolism: 10, 3
- CoA synthesis: 10, 13
- Alanine and aspartate metabolism: 10, 17
- Heme synthesis: 10, 13
- Purine catabolism: 9, 15
- Propanoate metabolism: 9, 22
- Fatty acid oxidation: 9, 12
- Lysine metabolism: 7, 7
- Urea cycle: 7, 9
- Tyrosine metabolism: 6, 10
- Biotin metabolism: 5, 8
- Nitrogen metabolism: 5, 3
- Sulfur metabolism: 5, 9
- Unassigned: 5, 10
- Vitamin B6 metabolism: 4, 5
- Beta-alanine metabolism: 4, 3
- Nucleotide salvage pathway: 4, 5
- Tetrahydrobiopterin metabolism: 4, 4
- Cholesterol metabolism: 4, 4
- Fructose and mannose metabolism: 4, 3
- Galactose metabolism: 4, 19
- Inositol phosphate metabolism: 3, 1
- ROS detoxification: 3, 14
- Aminobenzoate degradation: 2, 3
- Pentose and glucuronate interconversions: 2, 3
- Glutathione metabolism: 2, 7
- Nucleotide sugar metabolism: 2, 4
- tRNA Charging: 2, 2
- Lipopolysaccharide biosynthesis: 2, 2
- Ascorbate and aldarate metabolism: 2, 1
- Biosynthesis of siderophore group nonribosomal peptides: 2, 7
- Naphthalene degradation: 2, 4
- Benzoate degradation: 1, 1
- Carbon fixation pathways in prokaryotes: 1, 1
- Phosphonate and phosphinate metabolism: 1, 1
- Miscellaneous: 1, 3
- Squalene and cholesterol synthesis: 1, 1
- Aminophosphonate metabolism: 1, 1
- Oxidative phosphorylation: 1, 1
- Lipoate metabolism: 1, 1
- Methane metabolism: 1, 1
- Plant polysaccharide degradation: 1, 1
- Others: 1, 1